Cytoskeleton organisation > microfilament network > actin polymerisation > SCAR/WAVE ARP2/3-activating complex > component SCAR
Amborella trichopoda, MapMan bin assignment (PLAZA 5.0)

Identifier: 20.2.2.2.4
Parent bin: Cytoskeleton organisation > microfilament network > actin polymerisation > SCAR/WAVE ARP2/3-activating complex

Genes assigned to this bin (2):
- ATR0602G144
- ATR0594G045
